L-tryptophan biosynthesis in Oceanicola granulosus HTCC2516

Class: Amino-acid biosynthesis. Proteins placed by automatic annotation (unreviewed entries).

Sub-pathway: L-tryptophan from chorismate
Step 1 of 5: anthranilate synthase (EC 4.1.3.27). Genes: trpE (OG2516_03178, Q2CE90)
  chorismate + L-glutamine = anthranilate + pyruvate + L-glutamate + H(+) [RHEA:21732]
Step 2 of 5: anthranilate phosphoribosyltransferase (EC 2.4.2.18). Genes: trpD (OG2516_03198, Q2CE86)
  N-(5-phospho-beta-D-ribosyl)anthranilate + diphosphate = 5-phospho-alpha-D-ribose 1-diphosphate + anthranilate [RHEA:11768]
Step 3 of 5: phosphoribosylanthranilate isomerase (EC 5.3.1.24). Genes: trpF (OG2516_17016, Q2CFP0)
  N-(5-phospho-beta-D-ribosyl)anthranilate = 1-(2-carboxyphenylamino)-1-deoxy-D-ribulose 5-phosphate [RHEA:21540]
Step 4 of 5: indole-3-glycerol-phosphate synthase (EC 4.1.1.48). Genes: trpC (OG2516_03203, Q2CE85)
  1-(2-carboxyphenylamino)-1-deoxy-D-ribulose 5-phosphate + H(+) = (1S,2R)-1-C-(indol-3-yl)glycerol 3-phosphate + CO2 + H2O [RHEA:23476]
Step 5 of 5: tryptophan synthase (EC 4.2.1.20). Genes: trpA (OG2516_14775, Q2CEW0), trpB (OG2516_17026, Q2CFN8)
  (1S,2R)-1-C-(indol-3-yl)glycerol 3-phosphate + L-serine = D-glyceraldehyde 3-phosphate + L-tryptophan + H2O [RHEA:10532]
